Coenzyme A biosynthesis in Streptomyces rubrolavendulae

Class: Cofactor biosynthesis. Proteins placed by automatic annotation (unreviewed entries).

Sub-pathway: CoA from (R)-pantothenate
Step 1 of 5: pantothenate kinase (EC 2.7.1.33). Genes: coaX (A4G23_03126, A0A1D8G492), coaA (A4G23_03403, A0A1D8G513)
  (R)-pantothenate + ATP = (R)-4'-phosphopantothenate + ADP + H(+) [RHEA:16373]
Step 3 of 5: phosphopantothenoylcysteine decarboxylase (EC 4.1.1.36); phosphopantothenate--cysteine ligase (CTP) (EC 6.3.2.5). Genes: coaBC (A4G23_00721, A0A1D8FXN1)
  N-[(R)-4-phosphopantothenoyl]-L-cysteine + H(+) = (R)-4'-phosphopantetheine + CO2 [RHEA:16793]
  (R)-4'-phosphopantothenate + L-cysteine + CTP = N-[(R)-4-phosphopantothenoyl]-L-cysteine + CMP + diphosphate + H(+) [RHEA:19397]
Step 4 of 5: pantetheine-phosphate adenylyltransferase (EC 2.7.7.3). Genes: coaD (A4G23_04131, A0A1D8G770)
  (R)-4'-phosphopantetheine + ATP + H(+) = 3'-dephospho-CoA + diphosphate [RHEA:19801]
Step 5 of 5: dephospho-CoA kinase (EC 2.7.1.24). Genes: coaE (A4G23_01186, A0A1D8FYT7)
  3'-dephospho-CoA + ATP = ADP + CoA + H(+) [RHEA:18245]
